Protein modification > cysteine disulfide formation > mitochondrion > sulfhydryl oxidase (ERV1)
Vanilla planifolia, MapMan bin assignment (PLAZA 5.0)

Identifier: 18.12.3.1
Parent bin: Protein modification > cysteine disulfide formation > mitochondrion

Genes assigned to this bin (2):
- HPP92_023672
- HPP92_023689
